L-phenylalanine biosynthesis in Jeotgalibacillus campisalis

Class: Amino-acid biosynthesis. Proteins placed by automatic annotation (unreviewed entries).

Sub-pathway: phenylpyruvate from prephenate
Step 1 of 1: prephenate dehydratase (EC 4.2.1.51). Genes: pheA (KR50_27990, A0A0C2RWK3)
  prephenate + H(+) = 3-phenylpyruvate + CO2 + H2O [RHEA:21648]
